A KEGG organism pathway
Organism: Streptococcus porcinus (Prokaryotes > Bacteria > Bacilli > Streptococcus)
The steps and any description are KEGG's general ones. This genome's genes are matched to them by orthology.

[Interactions and regulation (reference wiring, genes placed by orthology)]
  ptsI activates ptsH by phosphorylation.
  ptsH activates sacX, treB, the complex of gmuC_1/gmuC_2/chbC + licB/NCTC10925_01337 [celA] + chbA/celC, mtlF/mtlA, the complex of manZ/manD + manY/manM + manX_1/manX_2, the complex of srlE + srlB + srlA, the complex of gatB_1/gatB_2/gatB_3 + gatC_1 group (gatC_1, gatC_2, gatC_3, gatC_6) + licR_2/fruA_1/NCTC10925_00514 [gatA], the complex of ulaA_1/ulaA_2 + ulaC_2 + ulaB_1/ulaB_2 and the complex of NCTC10925_01575 [gatB] + gatC_4 + NCTC10925_01576 [gatA] by phosphorylation.
  The complex of manZ/manD + manY/manM + manX_1/manX_2 is linked to D-Mannose 6-phosphate (relation type not given).
  sacX is linked to Sucrose 6-phosphate (relation type not given).
  treB is linked to alpha,alpha'-Trehalose 6-phosphate (relation type not given).
  The complex of gatB_1/gatB_2/gatB_3 + gatC_1 group + licR_2/fruA_1/NCTC10925_00514 [gatA] is linked to Galactitol 1-phosphate (relation type not given).
  The complex of srlE + srlB + srlA is linked to Sorbitol 6-phosphate (relation type not given).
  mtlF/mtlA is linked to D-Mannitol 1-phosphate (relation type not given).
  The complex of NCTC10925_01575 [gatB] + gatC_4 + NCTC10925_01576 [gatA] is linked to D-Galactose 6-phosphate (relation type not given).
  The complex of ulaA_1/ulaA_2 + ulaC_2 + ulaB_1/ulaB_2 is linked to L-Ascorbate 6-phosphate (relation type not given).
  The complex of gmuC_1/gmuC_2/chbC + licB/NCTC10925_01337 [celA] + chbA/celC is linked to N,N'-Diacetylchitobiose 6'-phosphate/6-Phospho-beta-D-glucosyl-(1,4)-D-glucose (relation type not given).
  ptsH activates fruA_2 by phosphorylation.
  D-Mannose is linked to the complex of manZ/manD + manY/manM + manX_1/manX_2 (relation type not given).
  fruK is linked to beta-D-Fructose 1,6-bisphosphate (relation type not given).
  Sucrose is linked to sacX (relation type not given).
  alpha,alpha-Trehalose is linked to treB (relation type not given).
  D-Sorbitol is linked to the complex of srlE + srlB + srlA (relation type not given).
  Galactitol is linked to the complex of gatB_1/gatB_2/gatB_3 + gatC_1 group + licR_2/fruA_1/NCTC10925_00514 [gatA] (relation type not given).
  Mannitol is linked to mtlF/mtlA (relation type not given).
  Ascorbate is linked to the complex of ulaA_1/ulaA_2 + ulaC_2 + ulaB_1/ulaB_2 (relation type not given).
  D-Galactose is linked to the complex of NCTC10925_01575 [gatB] + gatC_4 + NCTC10925_01576 [gatA] (relation type not given).
  Cellobiose/Chitobiose is linked to the complex of gmuC_1/gmuC_2/chbC + licB/NCTC10925_01337 [celA] + chbA/celC (relation type not given).

[Genes]
  ptsI (NCTC10925_00606): Phosphoenolpyruvate-protein phosphotransferase of PTS system [K08483; EC 2.7.3.9]
  ptsH (NCTC10925_00605): PTS family porter component HPr [K02784]
  ptsG (NCTC10925_00300): PTS system, glucose-specific II ABC component [K20108; EC 2.7.1.208]
  sacX (NCTC10925_01654): PTS system sucrose-specific transporter subunit IIABC [K02810; EC 2.7.1.211]
  treB (NCTC10925_01865): PTS system sugar transporter subunit IIABC [K02819; EC 2.7.1.201]
  mtlF (NCTC10925_00866): mannitol-specific phosphotransferase enzyme IIA component [K02798; EC 2.7.1.197]
  mtlA (NCTC10925_00864): mannitol-specific phosphotransferase system (PTS), IIBC component [K02800; EC 2.7.1.197]
  chbA (NCTC10925_00191): PTS system cellobiose-specific transporter subunit IIA [K02759; EC 2.7.1.196, 2.7.1.205]
  celC (NCTC10925_01335): PTS system cellobiose transporter subunit IIA [K02759; EC 2.7.1.196, 2.7.1.205]
  licB (NCTC10925_00192): PTS system cellobiose-specific transporter subunit IIB [K02760; EC 2.7.1.196, 2.7.1.205]
  NCTC10925_01337: PTS system lactose/cellobiose-specific family transporter subunit IIB [K02760; EC 2.7.1.196, 2.7.1.205]
  gmuC_1 (NCTC10925_00193): PTS system cellobiose-specific transporter subunit IIC [K02761]
  gmuC_2 (NCTC10925_01333): PTS system transporter subunit IIC [K02761]
  chbC (NCTC10925_01564): PTS cellobiose-specific IIC component [K02761]
  manX_1 (NCTC10925_01204): PTS system protein fructose IIA component [K02793; EC 2.7.1.191]
  manX_2 (NCTC10925_01599): PTS system, mannose-specific IIB component / PTS system, mannose-specific IIA component [K02794; EC 2.7.1.191]
  manY (NCTC10925_01206): PTS system sorbose-specific family transporter subunit IIC [K02795]
  manM (NCTC10925_01600): PTS system mannose-specific transporter subunit IIC [K02795]
  manZ (NCTC10925_01205): PTS system mannose/fructose/sorbose family transporter subunit IID [K02796]
  manD (NCTC10925_01601): mannose-specific phosphotransferase system (PTS), IID component [K02796]
  srlB (NCTC10925_01800): PTS system glucitol/sorbitol-specific transporter subunit IIA [K02781; EC 2.7.1.198]
  srlE (NCTC10925_01801): PTS system glucitol/sorbitol-specific transporter subunit IIBC [K02782; EC 2.7.1.198]
  srlA (NCTC10925_01802): PTS system glucitol/sorbitol-specific transporter subunit IIC2 [K02783]
  licR_2 (NCTC10925_00206): PTS system galactitol-specific transporter subunit IIA [K02773; EC 2.7.1.200]
  fruA_1 (NCTC10925_00221): phosphoenolpyruvate-dependent sugar phosphotransferase system [K02773; EC 2.7.1.200]
  NCTC10925_00514: PTS system enzyme IIA component [K02773; EC 2.7.1.200]
  gatB_1 (NCTC10925_00208): PTS system galactitol-specific transporter subunit IIB [K02774; EC 2.7.1.200]
  gatB_2 (NCTC10925_00222): phosphotransferase system protein [K02774; EC 2.7.1.200]
  gatB_3 (NCTC10925_00515): Putative PTS system galactitol-specific enzyme IIB component [K02774; EC 2.7.1.200]
  gatC_1 (NCTC10925_00207): Galactitol permease IIC component [K02775]
  gatC_2 (NCTC10925_00223): PTS system, galactitol-specific IIC [K02775]
  gatC_3 (NCTC10925_00516): PTS system enzyme IIC component [K02775]
  gatC_6 (NCTC10925_01825): PTS system protein Galactitol-specific IIC component [K02775]
  NCTC10925_01576: phosphoenolpyruvate-dependent sugar phosphotransferase system, EIIA 2 family protein [K20112; EC 2.7.1.204]
  NCTC10925_01575: PTS system transporter subunit IIB [K20113; EC 2.7.1.204]
  gatC_4 (NCTC10925_01574): PTS system galactitol-specific family transporter subunit IIC [K20114]
  ulaC_2 (NCTC10925_01832): PTS system sugar transporter subunit IIA [K02821; EC 2.7.1.194]
  ulaB_1 (NCTC10925_00337): PTS system transporter subunit IIB [K02822; EC 2.7.1.194]
  ulaB_2 (NCTC10925_01833): PTS system, 3-keto-L-gulonate specific IIB component [K02822; EC 2.7.1.194]
  ulaA_1 (NCTC10925_00338): PTS system ascorbate-specific transporter subunit IIC [K03475]
  ulaA_2 (NCTC10925_01834): Ascorbate-specific PTS system, EIIC component [K03475]
  fruA_2 (NCTC10925_01075): PTS system protein fructose-specific EIIABC component [K02770; EC 2.7.1.202]
  fruK (NCTC10925_01076): 1-phosphofructokinase [K00882; EC 2.7.1.56]

The pathway described above: Phosphotransferase system (PTS) - Streptococcus porcinus
KEGG pathway spoc02060
Class: Environmental Information Processing > Membrane transport
